Organism: Pelagibacterium lacus. Proteins placed by automatic annotation (unreviewed entries).

Sub-pathway: FAD from FMN
Step 1 of 1: FAD synthase (EC 2.7.7.2); riboflavin kinase (EC 2.7.1.26). Genes: DVH29_01510 (A0A369W8I4)
  FMN + ATP + H(+) = FAD + diphosphate [RHEA:17237]
  riboflavin + ATP = FMN + ADP + H(+) [RHEA:14357]

Pathway: FAD biosynthesis (cofactor biosynthesis) in Pelagibacterium lacus.
